Phenylalanine metabolism in cyanobacterium UCYN-A
Subsystem of Path2Models BMID000000141476, a genome-scale metabolic model of cyanobacterium UCYN-A. It holds 5 reactions and 2 genes.
The model assigns no subsystems; reactions are grouped by the KEGG pathway of their KEGG reaction, so a group may be only a fragment of its pathway. Arrows are two-way because the pipeline did not curate directions.

1. L-Phenylalanine:2-oxoglutarate aminotransferase, EC 2.6.1.1, 2.6.1.24, 2.6.1.42, 2.6.1.5, 2.6.1.57, 2.6.1.58, 2.6.1.60, 2.6.1.7, 2.6.1.9
   2-oxoglutarate + L-phenylalanine ⇌ keto-phenylpyruvate + L-glutamate  (intracellular)
   Genes: UCYN_01480 or MetaCyc_GI71_139_MONOMER

2. L-phenylalanine:NAD+ oxidoreductase (deaminating), EC 1.4.1.20, 1.4.1.9
   H2O + NAD(+) + L-phenylalanine ⇌ H(+) + NADH(2-) + NH4(+) + keto-phenylpyruvate  (intracellular)
   Genes: UCYN_01480

3. acetaldehyde:NAD+ oxidoreductase (CoA-acetylating), EC 1.2.1.10
   H(+) + NADH(2-) + acetyl-CoA(4-) ⇌ CoA + acetaldehyde + NAD(+)  (intracellular)

4. L-Phenylalanine:oxygen oxidoreductase (deaminating), EC 1.4.3.2
   H2O + dioxygen + L-phenylalanine ⇌ NH4(+) + keto-phenylpyruvate + hydrogen peroxide  (intracellular)
   Genes: UCYN_01480

5. L-phenylalanine:pyruvate aminotransferase, EC 2.6.1.58
   pyruvate + L-phenylalanine ⇌ keto-phenylpyruvate + L-alanine zwitterion  (intracellular)
   Genes: UCYN_01480